One subsystem of EMBL GEMs Neomegalonema perideroedes DSM 15528, a genome-scale metabolic model of Neomegalonema perideroedes DSM 15528: 3 reactions and 6 genes.
The model file names no subsystems; reactions are grouped by the subsystem or pathway that their identifiers have in BiGG, VMH, KEGG or MetaCyc, so a group may be only a fragment of its pathway.

- Glycolate + O2 => Glyoxylate + Hydrogen peroxide in the cytosol. Glycolate oxidase (EC 1.1.3.15), encoded by WP_018633207.1 and WP_018633208.1 and WP_018633209.1.
- Glyoxylate + H2O + NAD+ => 2 H+ + NADH + Oxalate in the cytosol. Glyoxylate oxidase, encoded by WP_018633284.1 or WP_018633950.1.
- Glyoxylate + L-Serine <=> Glycine + Hydroxypyruvate in the cytosol. Serine-glyoxilate aminotransferase (EC 2.6.1.45), encoded by WP_018633906.1.

Genes: WP_018633284.1, WP_018633950.1, WP_018633207.1, WP_018633208.1, WP_018633209.1, WP_018633906.1

Subsystem: Glyoxylate and dicarboxylate metabolism